Fatty acid biosynthesis in Fusarium odoratissimum

Class: Lipid metabolism. Proteins placed by automatic annotation (unreviewed entries).

Member: very-long-chain (3R)-3-hydroxyacyl-CoA dehydratase (EC 4.2.1.134). Genes: FOC4_g10010439 (N1RHR6), FOC4_g10001411 (N1S5K5)
  a very-long-chain (3R)-3-hydroxyacyl-CoA = a very-long-chain (2E)-enoyl-CoA + H2O [RHEA:45812]
Member: very-long-chain 3-oxoacyl-CoA reductase (EC 1.1.1.330). Genes: FOC4_g10008468 (N1RTN6)
  a very-long-chain (3R)-3-hydroxyacyl-CoA + NADP(+) = a very-long-chain 3-oxoacyl-CoA + NADPH + H(+) [RHEA:48680]
